XMP biosynthesis via de novo pathway in Acidovorax soli

Class: Purine metabolism. Proteins placed by automatic annotation (unreviewed entries).

Sub-pathway: XMP from IMP
Step 1 of 1: IMP dehydrogenase (EC 1.1.1.205). Genes: guaB (SAMN05421875_101245, A0A1H3VLI3), guaB (HNP48_004489, A0A7X0UBQ1)
  IMP + NAD(+) + H2O = XMP + NADH + H(+) [RHEA:11708]
